CTP biosynthesis via de novo pathway in Treponema porcinum

Class: Pyrimidine metabolism. Proteins placed by automatic annotation (unreviewed entries).

Sub-pathway: UDP from UMP (UMPK route)
Step 1 of 1: UMP kinase (EC 2.7.4.22). Genes: SAMN02745149_01212 (A0A1T4KJX3)
  UMP + ATP = UDP + ADP [RHEA:24400]

Sub-pathway: CTP from UDP
Step 2 of 2: CTP synthase (glutamine hydrolyzing) (EC 6.3.4.2). Genes: pyrG (SAMN02745149_00236, A0A1T4JHS8)
  UTP + L-glutamine + ATP + H2O = CTP + L-glutamate + ADP + phosphate + 2 H(+) [RHEA:26426]
  L-glutamine + H2O = L-glutamate + NH4(+) [RHEA:15889]
  UTP + NH4(+) + ATP = CTP + ADP + phosphate + 2 H(+) [RHEA:16597]
